Reactions with no subsystem in Nocardiopsis gilva YIM 90087
Subsystem of EMBL GEMs Nocardiopsis gilva YIM 90087, a genome-scale metabolic model of Nocardiopsis gilva YIM 90087. It holds 20 reactions and 12 genes.

1. Alcohol dehydrogenase (butanol) NADP depnedent (ALCD4y), EC 1.1.1, 1.1.1.-, 1.1.1.1
   Nicotinamide adenine dinucleotide phosphate + Butanol -> Butanal + H+ + Nicotinamide adenine dinucleotide phosphate - reduced  (cytosol)
   Genes: WP_083919775.1

2. Arsenate reductase (thioredoxin) (ASR2), EC 1.20.4.4
   Arsenate + Reduced thioredoxin -> Arsenite + H2O + Oxidized thioredoxin  (cytosol)
   Genes: WP_017619621.1

3. 3 hydroxyacyl CoA dehydratase  3 hydroxydodecanoyl CoA (ECOAH5_2)
   (S)-3-Hydroxydodecanoyl-CoA <-> H2O + Trans Dodec 2 enoyl CoA  (cytosol)
   Genes: WP_017621008.1

4. Glutaredoxin reductase (GRXR), EC 1.8.4.2
   Glutaredoxin (oxidized) + 2 Reduced glutathione -> Glutaredoxin (reduced) + Oxidized glutathione  (cytosol)
   Genes: WP_017620160.1

5. 3 hydroxyacyl CoA dehydrogenase  acetoacetyl CoA (HACD1_2)
   Acetoacetyl-CoA + H+ + Nicotinamide adenine dinucleotide - reduced <-> Nicotinamide adenine dinucleotide + S 3 Hydroxybutyryl CoA  (cytosol)
   Genes: WP_017620904.1

6. 3 hydroxyacyl CoA dehydratase  3 hydroxybutanoyl CoA (ECOAH1_2)
   S 3 Hydroxybutyryl CoA <-> Crotonoyl-CoA + H2O  (cytosol)
   Genes: WP_017621008.1

7. Acetohydroxy acid isomeroreductase (KARA1i), EC 1.1.1.86
   (S)-2-Acetolactate + H+ + Nicotinamide adenine dinucleotide phosphate - reduced -> (R)-2,3-Dihydroxy-3-methylbutanoate + Nicotinamide adenine dinucleotide phosphate  (cytosol)
   Genes: WP_017621026.1

8. 3-ketoacyl-CoA thiolase (KAT2), EC 2.3.1.9
   3-Oxohexanoyl-CoA + Coenzyme A -> Acetyl-CoA + Butanoyl-CoA  (cytosol)
   Genes: WP_017617237.1

9. Hydroxymethylglutaryl CoA synthase (ir) (HMGCOASi), EC 2.3.3.10
   Acetoacetyl-CoA + Acetyl-CoA + H2O -> Coenzyme A + H+ + Hydroxymethylglutaryl CoA  (cytosol)

10. 3-ketoacyl-CoA thiolase (KAT3), EC 2.3.1.9
   3-Oxooctanoyl-CoA + Coenzyme A -> Acetyl-CoA + Hexanoyl-CoA (n-C6:0CoA)  (cytosol)
   Genes: WP_017617237.1

11. 3-ketoacyl-CoA thiolase (KAT4), EC 2.3.1.9
   3-Oxodecanoyl-CoA + Coenzyme A -> Acetyl-CoA + Octanoyl-CoA (n-C8:0CoA)  (cytosol)
   Genes: WP_017617237.1

12. 3-ketoacyl-CoA thiolase (KAT5), EC 2.3.1.9
   3-Oxododecanoyl-CoA + Coenzyme A -> Acetyl-CoA + Decanoyl-CoA (n-C10:0CoA)  (cytosol)
   Genes: WP_017617237.1

13. 3-ketoacyl-CoA thiolase (KAT6), EC 2.3.1.9
   3-Oxotetradecanoyl-CoA + Coenzyme A -> Acetyl-CoA + Dodecanoyl-CoA (n-C12:0CoA)  (cytosol)
   Genes: WP_017617237.1

14. 3-ketoacyl-CoA thiolase (KAT7), EC 2.3.1.9
   3-Oxohexadecanoyl-CoA + Coenzyme A -> Acetyl-CoA + Tetradecanoyl-CoA (n-C14:0CoA)  (cytosol)
   Genes: WP_017617237.1

15. Nicotinate phosphoribosyltransferase (NCTPPRT)
   Nicotinate D-ribonucleotide + Diphosphate <-> H+ + Nicotinate + 5-Phospho-alpha-D-ribose 1-diphosphate  (cytosol)

16. NADH oxidase (NOX), EC 1.6.3.3
   H+ + Nicotinamide adenine dinucleotide - reduced + O2 -> Hydrogen peroxide + Nicotinamide adenine dinucleotide  (cytosol)
   Genes: WP_017620516.1 and WP_026125880.1

17. Phosphoglycerate kinase (PGK_1)
   3-Phospho-D-glyceroyl phosphate + ADP <-> 3-Phospho-D-glycerate + ATP  (cytosol)
   Genes: WP_017618071.1

18. Phosphoglycerate mutase (PGM_1), EC 5.4.2.12
   3-Phospho-D-glycerate <-> D-Glycerate 2-phosphate  (cytosol)
   Genes: WP_033299873.1

19. PPGKr, EC 3.1.3.9
   D-Glucose 6-phosphate + H2O -> D-Glucose + Phosphate  (cytosol)
   Genes: WP_017616663.1

20. Biomass reaction (Growth)
   0.000215957 10-Formyltetrahydrofolate + 0.497466 L-Alanine + 0.000215957 S-Adenosyl-L-methionine + 0.286451 L-Arginine + 0.233442 L-Asparagine + 0.233442 L-Aspartate + 52.4155 ATP + 0.00504062 Calcium + 0.00504062 Chloride + 0.000557809 Coenzyme A + 9.68419e-05 Co2+ + 0.129292 CTP + 0.000686609 Cu2+ + 0.0886878 L-Cysteine + 0.0253397 DATP + 0.0261638 DCTP + 0.0261638 DGTP + 0.0253397 DTTP + 0.000215957 Flavin adenine dinucleotide oxidized + 0.00650293 Fe2+ + 0.00756142 Fe3+ + 0.254849 L-Glutamine + 0.254849 L-Glutamate + 0.59329 Glycine + 0.208303 GTP + 47.0666 H2O + 0.0917461 L-Histidine + 0.281354 L-Isoleucine + 0.189029 Potassium + 0.436303 L-Leucine + 0.332324 L-Lysine + 0.148832 L-Methionine + 0.00840103 Magnesium + 0.000215957 5,10-Methylenetetrahydrofolate + 0.000669178 Mn2+ + 9.68419e-05 Menaquinol 8 + 0.00177318 Nicotinamide adenine dinucleotide + 0.000432883 Nicotinamide adenine dinucleotide phosphate + 0.179414 L-Phenylalanine + 0.214074 L-Proline + 0.000215957 Pyridoxal 5'-phosphate + 0.000215957 Riboflavin + 0.208977 L-Serine + 0.004201 Sulfate + 0.000215957 5,6,7,8-Tetrahydrofolate + 0.000215957 Thiamine diphosphate + 0.245675 L-Threonine + 0.0550478 L-Tryptophan + 0.133541 L-Tyrosine + 0.0968419 Undecaprenyl-diphospho-N-acetylmuramoyl-(N-acetylglucosamine)-L-ala-D-glu-meso-2,6-diaminopimeloyl-D-ala-D-ala + 0.139553 UTP + 0.409798 L-Valine + 0.000330231 Zinc -> 52.2462 ADP + 52.2462 H+ + 52.242 Phosphate + 0.749462 Diphosphate  (cytosol)

Genes: WP_083919775.1, WP_017619621.1, WP_017621008.1, WP_017620160.1, WP_017620904.1, WP_017621026.1, WP_017617237.1, WP_017620516.1, WP_026125880.1, WP_017618071.1, WP_033299873.1, WP_017616663.1